# Mboat7
Organism: Mus musculus (translated from human by orthology)
Evidence: text mining, prediction, high-throughput screens or automatic expansion of pathway diagrams; not curated as such by hand
Identifier: Q8CHK3
Protein name: Membrane-bound acylglycerophosphatidylinositol O-acyltransferase MBOAT7

Text-mined or predicted regulation:
1. Transcription factors without a cited paper, each regulates transcription of Mboat7: Creb3l1, Deaf1, Rfx5 [ReMap, DoRothEA confidence D]; Ctcf, E2f1, E2f4, Egr1, Ets1, Fos, Foxa1, Gata3, Tfap2c [PAZAR, DoRothEA confidence D]; Gata2 [ENCODE-proximal, JASPAR, PAZAR, DoRothEA confidence C]